Putrescine biosynthesis via agmatine pathway in Escherichia coli O83:H1 str. NRG 857C

Class: Amine and polyamine biosynthesis. Proteins placed by automatic annotation (unreviewed entries).

Sub-pathway: putrescine from agmatine
Step 1 of 1: agmatinase (EC 3.5.3.11). Genes: speB (NRG857_14430, A0A0H3END7)
  agmatine + H2O = urea + putrescine [RHEA:13929]
